Myo-inositol biosynthesis in Steinernema carpocapsae

Class: Polyol metabolism. Proteins placed by automatic annotation (unreviewed entries).

Sub-pathway: myo-inositol from D-glucose 6-phosphate
Step 1 of 2: inositol-3-phosphate synthase (EC 5.5.1.4). Genes: L596_000991 (A0A4U8UL06)
  D-glucose 6-phosphate = 1D-myo-inositol 3-phosphate [RHEA:10716]
Step 2 of 2: inositol-phosphate phosphatase (EC 3.1.3.25). Genes: L596_023256 (A0A4V5ZZC9)
  a myo-inositol phosphate + H2O = myo-inositol + phosphate [RHEA:24056]
Step 2 of 2: inositol-phosphate phosphatase (EC 3.1.3.25); D-galactose 1-phosphate phosphatase (EC 3.1.3.94). Genes: L596_023256 (A0A4U5MD54)
  a myo-inositol phosphate + H2O = myo-inositol + phosphate [RHEA:24056]
  alpha-D-galactose 1-phosphate + H2O = D-galactose + phosphate [RHEA:29315]
